Pathway: Chloroalkane and chloroalkene degradation - Serratia liquefaciens
KEGG pathway slq00625
Organism: Serratia liquefaciens (Prokaryotes > Bacteria > Enterobacteria > Serratia)
The steps and any description are KEGG's general ones. This genome's genes are matched to them by orthology.
Only part of this genome's gene assignments is listed here.
Class: Metabolism > Xenobiotics biodegradation and metabolism

[Reactions]
  trans-3-Chloro-2-propene-1-ol => trans-3-Chloroallyl aldehyde. trans-3-Chloro-2-propene-1-ol + NAD+ <=> trans-3-Chloroallyl aldehyde + NADH + H+ (R05233, EC 1.1.1.1). Catalysed by S-(hydroxymethyl)glutathione dehydrogenase / alcohol dehydrogenase: M495_07305; acetaldehyde dehydrogenase / alcohol dehydrogenase: M495_13550; alcohol dehydrogenase, propanol-preferring: adhP (M495_11925); alcohol dehydrogenase: M495_18820.
  cis-3-Chloro-2-propene-1-ol => cis-3-Chloroallyl aldehyde. cis-3-Chloro-2-propene-1-ol + NAD+ <=> cis-3-Chloroallyl aldehyde + NADH + H+ (R05234, EC 1.1.1.1). Catalysed by S-(hydroxymethyl)glutathione dehydrogenase / alcohol dehydrogenase: M495_07305; acetaldehyde dehydrogenase / alcohol dehydrogenase: M495_13550; alcohol dehydrogenase, propanol-preferring: adhP; alcohol dehydrogenase: M495_18820.
